One subsystem of 2489010.4 (emmamglass/ProbioticsAndWomensHealth), a genome-scale metabolic model of Klebsiella africana: 6 reactions and 19 genes.
The model file names no subsystems; reactions are grouped by the subsystem or pathway that their identifiers have in BiGG, VMH, KEGG or MetaCyc, so a group may be only a fragment of its pathway.
The model names genes by KEGG entries, such as mif:Metin_0054. These are probably homologs, not this organism's own genes.

1. Reduced Ferredoxin:Acetylene Oxidoreductase (Atp-Hydrolysing), EC 1.18.6.1
   Ethyne + H2O + ATP + H+ + Reducedferredoxin <-> Ethylene + ADP + Phosphate + Oxidizedferredoxin  (cytosol)
   Genes: mif:Metin_0054 or dku:Desku_2205

2. cis-1,3-Dichloropropene chlorohydrolase, EC 3.8.1.5
   cis-1,3-Dichloropropene + H2O <-> H+ + Cl- + cis-3-Chloro-2-propene-1-ol  (cytosol)
   Genes: dia:Dtpsy_1592 or capr:EQM14_03060

3. 1,2-Dichloroethane halidohydrolase, EC 3.8.1.5
   Dutch liquid + H2O <-> 2-Chloroethanol + H+ + Cl-  (cytosol)
   Genes: dia:Dtpsy_1592 or capr:EQM14_03060

4. trans-1,3-Dichloropropene chlorohydrolase, EC 3.8.1.5
   trans-1,3-Dichloropropene + H2O <-> trans-3-Chloro-2-propene-1-ol + H+ + Cl-  (cytosol)
   Genes: dia:Dtpsy_1592 or capr:EQM14_03060

5. 2-Chloroethanol:Cytochrome C Oxidoreductase, EC 1.1.2.8
   2-Chloroethanol + Pyrroloquinoline-quinone -> 2-Chloroethanal + PQQH2  (cytosol)
   Genes: sus:Acid_3122

6. cis-3-Chloro-2-propene-1-ol:NAD+ oxidoreductase, EC 1.1.1.1
   cis-3-Chloro-2-propene-1-ol + NAD <-> cis-3-Chloroallyl aldehyde + NADH + H+  (cytosol)
   Genes: trb:HB776_05105 or kqv:B8P98_27300 or kpn:KPN_02199 or hya:HY04AAS1_1631 or rpb:RPB_0946 or nen:NCHU2750_03280 or paj:PAJ_1939 or reh:H16_B1699 or gfe:Gferi_05060 or kpn:KPN_01853 or ecln:ECNIH4_16820 or brh:RBRH_00012 or fla:SY85_15740 or kqv:B8P98_12725

Subsystem: Chloroalkane and chloroalkene degradation